Glycolate biosynthesis in Sphingobium psychrophilum

Class: Organic acid metabolism. Proteins placed by automatic annotation (unreviewed entries).

Sub-pathway: glycolate from 2-phosphoglycolate
Step 1 of 1: phosphoglycolate phosphatase (EC 3.1.3.18). Genes: HHL08_08210 (A0A7X9WV71)
  2-phosphoglycolate + H2O = glycolate + phosphate [RHEA:14369]
